Peptidoglycan biosynthesis in Siculibacillus lacustris

Class: Cell wall biogenesis. Proteins placed by automatic annotation (unreviewed entries).

Member: D-alanine--D-alanine ligase (EC 6.3.2.4). Genes: ddl (EYW49_08385, A0A4Q9VS98)
  2 D-alanine + ATP = D-alanyl-D-alanine + ADP + phosphate + H(+) [RHEA:11224]
Member: UDP-N-acetylmuramate dehydrogenase (EC 1.3.1.98). Genes: murB (EYW49_08390, A0A4Q9VSR6)
  UDP-N-acetyl-alpha-D-muramate + NADP(+) = UDP-N-acetyl-3-O-(1-carboxyvinyl)-alpha-D-glucosamine + NADPH + H(+) [RHEA:12248]
Member: glutamate racemase (EC 5.1.1.3). Genes: murI (EYW49_09620, A0A4Q9VQS7)
  L-glutamate = D-glutamate [RHEA:12813]
Member: UDP-N-acetylmuramoyl-L-alanine--D-glutamate ligase (EC 6.3.2.9). Genes: murD (EYW49_08415, A0A4Q9VRY4)
  UDP-N-acetyl-alpha-D-muramoyl-L-alanine + D-glutamate + ATP = UDP-N-acetyl-alpha-D-muramoyl-L-alanyl-D-glutamate + ADP + phosphate + H(+) [RHEA:16429]
Member: UDP-N-acetylglucosamine 1-carboxyvinyltransferase (EC 2.5.1.7). Genes: murA (EYW49_08855, A0A4Q9VT99)
  phosphoenolpyruvate + UDP-N-acetyl-alpha-D-glucosamine = UDP-N-acetyl-3-O-(1-carboxyvinyl)-alpha-D-glucosamine + phosphate [RHEA:18681]
Member: UDP-N-acetylmuramate--L-alanine ligase (EC 6.3.2.8). Genes: murC (EYW49_08395, A0A4Q9VRZ0)
  UDP-N-acetyl-alpha-D-muramate + L-alanine + ATP = UDP-N-acetyl-alpha-D-muramoyl-L-alanine + ADP + phosphate + H(+) [RHEA:23372]
Member: UDP-N-acetylmuramoyl-L-alanyl-D-glutamate--2,6-diaminopimelate ligase (EC 6.3.2.13). Genes: murE (EYW49_08430, A0A4Q9VRY8)
  UDP-N-acetyl-alpha-D-muramoyl-L-alanyl-D-glutamate + meso-2,6-diaminopimelate + ATP = UDP-N-acetyl-alpha-D-muramoyl-L-alanyl-gamma-D-glutamyl-meso-2,6-diaminopimelate + ADP + phosphate + H(+) [RHEA:23676]
Member: peptidoglycan glycosyltransferase (EC 2.4.99.28). Genes: pbpC (EYW49_16280, A0A4Q9VLB9), mtgA (EYW49_13880, A0A4Q9VMX5), EYW49_02245 (A0A4Q9VYF0), EYW49_00355 (A0A4Q9VYX4), EYW49_19870 (A0A4V2KSP1)
  [GlcNAc-(1->4)-Mur2Ac(oyl-L-Ala-gamma-D-Glu-L-Lys-D-Ala-D-Ala)](n)-di-trans,octa-cis-undecaprenyl diphosphate + beta-D-GlcNAc-(1->4)-Mur2Ac(oyl-L-Ala-gamma-D-Glu-L-Lys-D-Ala-D-Ala)-di-trans,octa-cis-undecaprenyl diphosphate = [GlcNAc-(1->4)-Mur2Ac(oyl-L-Ala-gamma-D-Glu-L-Lys-D-Ala-D-Ala)](n+1)-di-trans,octa-cis-undecaprenyl diphosphate + di-trans,octa-cis-undecaprenyl diphosphate + H(+) [RHEA:23708]
Member: UDP-N-acetylmuramoyl-tripeptide--D-alanyl-D-alanine ligase (EC 6.3.2.10). Genes: murF (EYW49_08425, A0A4Q9VUA2)
  D-alanyl-D-alanine + UDP-N-acetyl-alpha-D-muramoyl-L-alanyl-gamma-D-glutamyl-meso-2,6-diaminopimelate + ATP = UDP-N-acetyl-alpha-D-muramoyl-L-alanyl-gamma-D-glutamyl-meso-2,6-diaminopimeloyl-D-alanyl-D-alanine + ADP + phosphate + H(+) [RHEA:28374]
Member: phospho-N-acetylmuramoyl-pentapeptide-transferase (EC 2.7.8.13). Genes: mraY (EYW49_08420, A0A4Q9VS02)
  UDP-N-acetyl-alpha-D-muramoyl-L-alanyl-gamma-D-glutamyl-meso-2,6-diaminopimeloyl-D-alanyl-D-alanine + di-trans,octa-cis-undecaprenyl phosphate = di-trans,octa-cis-undecaprenyl diphospho-N-acetyl-alpha-D-muramoyl-L-alanyl-D-glutamyl-meso-2,6-diaminopimeloyl-D-alanyl-D-alanine + UMP [RHEA:28386]
Member: undecaprenyldiphospho-muramoylpentapeptide beta-N-acetylglucosaminyltransferase (EC 2.4.1.227). Genes: murG (EYW49_08405, A0A4Q9VT29)
  di-trans,octa-cis-undecaprenyl diphospho-N-acetyl-alpha-D-muramoyl-L-alanyl-D-glutamyl-meso-2,6-diaminopimeloyl-D-alanyl-D-alanine + UDP-N-acetyl-alpha-D-glucosamine = di-trans,octa-cis-undecaprenyl diphospho-[N-acetyl-alpha-D-glucosaminyl-(1->4)]-N-acetyl-alpha-D-muramoyl-L-alanyl-D-glutamyl-meso-2,6-diaminopimeloyl-D-alanyl-D-alanine + UDP + H(+) [RHEA:31227]
Other members. Genes: EYW49_14175 (A0A4Q9VL92), EYW49_12690 (A0A4Q9VMZ3), murJ (EYW49_12010, A0A4Q9VNG1), EYW49_12190 (A0A4Q9VNG2), murJ (EYW49_13765, A0A4Q9VNL4), EYW49_05570 (A0A4Q9VU87), EYW49_04925 (A0A4Q9VUZ8), EYW49_03490 (A0A4Q9VWT5), EYW49_05400 (A0A4Q9VY39), EYW49_01835 (A0A4Q9VZ61), EYW49_04390 (A0A4V2KU83)
